Pathway: Quorum sensing - Flavobacterium litorale
KEGG pathway flo02024
Organism: Flavobacterium litorale (Prokaryotes > Bacteria > Bacteroidota > Flavobacterium)
Projected from a reference pathway through KEGG orthologs, so not all of it need apply to this organism.
Class: Cellular Processes > Cellular community - prokaryotes

Quorum sensing (QS) is a regulatory system that allows bacteria to share information about cell density and adjust gene expression accordingly. All QS bacteria produce and release chemical signal molecules called autoinducers (AIs) that increase in concentration as a function of cell density. The most commonly studied AIs belong to one of the following three categories: acylated homoserine lactones, also referred to as AI-1, used by Gram-negative bacteria; peptide signals, used by Gram-positive bacteria; and AI-2, used by both Gram-negative and Gram-positive bacteria. QS can be divided into at least 4 steps: production of AIs by the bacterial cell; release of AIs, either actively or passively, into the surrounding environment; recognition of AIs by specific receptors; and leading to changes in gene regulation once they exceed a threshold concentration. The processes controlled by QS include virulence, competence, conjugation, antibiotic production, motility, sporulation, and biofilm formation.

Genes:
- K1I41_08190: aminodeoxychorismate/anthranilate synthase component II [K01658; EC 4.1.3.27]
- K1I41_11345: long-chain fatty acid--CoA ligase [K01897; EC 6.2.1.3]
- ribD (K1I41_12405): bifunctional diaminohydroxyphosphoribosylaminopyrimidine deaminase/5-amino-6-(5-phosphoribosylamino)uracil reductase RibD [K11752; EC 3.5.4.26, 1.1.1.193]
- K1I41_11870: ABC transporter substrate-binding protein [K02035]
- K1I41_11140: ABC transporter permease [K02033]
- K1I41_05915: ABC transporter permease [K02034]
- K1I41_04310: ABC transporter ATP-binding protein [K02031]
- yidC (K1I41_11520): membrane protein insertase YidC [K03217]
- secDF (K1I41_08005): protein translocase subunit SecDF [K12257]
- secE (K1I41_00740): preprotein translocase subunit SecE [K03073]
- secG (K1I41_06300): preprotein translocase subunit SecG [K03075]
- secY (K1I41_06695): preprotein translocase subunit SecY [K03076]
- yajC (K1I41_09700): preprotein translocase subunit YajC [K03210]
- secA (K1I41_00275): preprotein translocase subunit SecA [K03070; EC 7.4.2.8]
- ftsY (K1I41_00185): signal recognition particle-docking protein FtsY [K03110]
- ffh (K1I41_07270): signal recognition particle protein [K03106; EC 3.6.5.4]
